Menaquinol Biosythesis (SMP0473644)

Organism: Escherichia coli UMN026
Category: Metabolite Pathway / Metabolic
Propagated by homology from SMP0001911

Description
Menaquinol biosynthesis starts with chorismate being metabolized into isochorismate through a isochorismate synthase. Isochorismate then interacts with 2-oxoglutare and a hydrogen ion through a 2-succinyl-5-enolpyruvyl-6-hydroxy-3-cyclohexene-1-carboxylate synthase resulting in the release of a carbon dioxide and a 2-succinyl-5-enolpyruvyl-6-hydroxy-3-cyclohexene-1-carboxylate. The latter compound then interacts with (1R,6R)-2-succinyl-6-hydroxy-2,4-cyclohexadiene-1-carboxylate synthase resulting in the release of a pyruvate and a (1R,6R)-6-hydroxy-2-succinylcyclohexa-2,4-diene-1-carboxylate. This compound is the dehydrated through a o-succinylbenzoate synthase resulting in the release of a water molecule and a 2-succinylbenzoate. This compound then interacts with a coenzyme A and an ATP through a o-succinylbenzoate CoA ligase resulting in the release of a diphosphate, a AMP and a succinylbenzoyl-CoA. The latter compound interacts with a hydrogen ion through a 1,4-dihydroxy-2-naphthoyl-CoA synthase resulting in the release of a water molecule or a 1,4-dihydroxy-2-naphthoyl-CoA. This compound then interacts with water through a 1,4-dihydroxy-2-naphthoyl-CoA thioesterase resulting in the release of a coenzyme A, a hydrogen ion and a 1,4-dihydroxy-2-naphthoate. The 1,4-dihydroxy-2-naphthoate can interact with either farnesylfarnesylgeranyl-PP or octaprenyl diphosphate and a hydrogen ion through a 1,4-dihydroxy-2-naphthoate octaprenyltransferase resulting in a release of a carbon dioxide, a pyrophosphate and a demethylmenaquinol-8. This compound then interacts with SAM through a bifunctional 2-octaprenyl-6-methoxy-1,4-benzoquinone methylase and S-adenosylmethionine:2-DMK methyltransferase resulting in a hydrogen ion, a s-adenosyl-L-homocysteine and a menaquinol.

Genes in the diagram
entC, menD, menH, menC, menE, menB, menI, menA, ubiE, hyaA, hyaB, hyaC

Compounds and other labels in the diagram
(1R,6R)-6-hydroxy-2-succinylcyclohexa-2,4-diene-1-carboxylate; 1,4-dihydroxy-2-naphthoate; 1,4-dihydroxy-2-naphthoyl-CoA; 2-Demethylmenaquinol 8; 2-Demethylmenaquinone 8; 2-succinyl-5-enolpyruvyl-6-hydroxy-3-cyclohexene-1-carboxylate; 2-succinylbenzoate; 2-Succinylbenzoyl-CoA; Adenosine monophosphate; Adenosine triphosphate; Carbon dioxide; Chorismate; Coenzyme A; Farnesylfarnesylgeranyl-PP; Hydrogen; Hydrogen Ion; isochorismate; Menaquinol 8; Octaprenyl diphosphate; Oxoglutaric acid; Pyrophosphate; Pyruvic acid; S-Adenosylhomocysteine; S-Adenosylmethionine; Water

References
PMID 2536681, PMID 8655506, PMID 9795253, PMID 2666397, PMID 8764478, PMID 9205837, PMID 18284213, PMID 9278503, PMID 8335646, PMID 10194342, PMID 8626063, PMID 1629162, PMID 16738553, PMID 9573170, PMID 8346018, PMID 9045837, PMID 1379743